One subsystem of Roseitalea-porphyridii (paromita98/RECONSTRUCTION-OF-GENOME-SCALE-METABOLIC-MODEL), a genome-scale metabolic model of Roseitalea porphyridii: 4 reactions and 1 gene.

1. L-proline:NAD+ 2-oxidoreductase, EC 1.5.1.1
   2 H+ + NADH + 1-Pyrroline-2-carboxylate -> NAD + L-Proline  (cytosol)
   Genes: NZ_CP036532_1_3138296_3139195
   KEGG R01246; MetaNetX MNXR106883

2. L-proline:NADP+ 2-oxidoreductase, EC 1.5.1.1
   2 H+ + NADPH + 1-Pyrroline-2-carboxylate -> NADP + L-Proline  (cytosol)
   Genes: NZ_CP036532_1_3138296_3139195
   KEGG R01249; MetaNetX MNXR106884

3. L-Pipecolate:NAD+ 2-oxidoreductase, EC 1.5.1.1
   NAD + L-Pipecolate -> 2 H+ + NADH + delta1-Piperideine-2-carboxylate  (cytosol)
   Genes: NZ_CP036532_1_3138296_3139195
   KEGG R02201; MetaNetX MNXR94712

4. L-Pipecolate:NADP+ 2-oxidoreductase, EC 1.5.1.1
   NADP + L-Pipecolate -> 2 H+ + NADPH + delta1-Piperideine-2-carboxylate  (cytosol)
   Genes: NZ_CP036532_1_3138296_3139195
   KEGG R02203; MetaNetX MNXR94711

Subsystem: N-hydroxy-L-pipecolate biosynthesis